Pyruvate oxidation in Euzebyella marina RN62

Genome GCF_003687485.1 (Bacteroidota); 3 of 10 orthologous groups present.

- AcoB, Pyruvate/2-oxoglutarate/acetoin dehydrogenase complex, dehydrogenase (E1) component, beta subunit (COG0022; EC 1.2.4.1): D1013_RS05260 (WP_121847872.1, 325 aa), D1013_RS12490 (WP_121849147.1, 658 aa), D1013_RS12685 (WP_121849182.1, 803 aa)
  N(6)-[(R)-lipoyl]-L-lysyl-[protein] + pyruvate + H(+) = N(6)-[(R)-S(8)-acetyldihydrolipoyl]-L-lysyl-[protein] + CO2
- AceF, Pyruvate/2-oxoglutarate dehydrogenase complex, dihydrolipoamide acyltransferase (E2) component (COG0508; EC 2.3.1.12): D1013_RS03640 (WP_121847591.1, 424 aa), D1013_RS05110 (WP_121847849.1, 545 aa), D1013_RS06690 (WP_121848125.1, 453 aa)
  N(6)-[(R)-dihydrolipoyl]-L-lysyl-[protein] + acetyl-CoA = N(6)-[(R)-S(8)-acetyldihydrolipoyl]-L-lysyl-[protein] + CoA
- AcoA, TPP-dependent pyruvate or acetoin dehydrogenase subunit alpha (COG1071; EC 1.2.4.1): D1013_RS05105 (WP_121847848.1, 331 aa), D1013_RS12490 (WP_121849147.1, 658 aa), D1013_RS12685 (WP_121849182.1, 803 aa)
  N(6)-[(R)-lipoyl]-L-lysyl-[protein] + pyruvate + H(+) = N(6)-[(R)-S(8)-acetyldihydrolipoyl]-L-lysyl-[protein] + CO2
Not found in this genome: PorA (COG0674), PorB (COG1013), PorG (COG1014), PorD (COG1144), PflD (COG1882), AceE (COG2609), PDC1 (COG3961)
